Complex: Predicted complex ARMCX1-CA10-MFN1-NME4 and others
Organism: Homo sapiens
Complex Portal accession: CPX-26173

Components:
- NME4 (Nucleoside diphosphate kinase D, mitochondrial, UniProt O00746)
- MFN1 (Mitofusin-1, UniProt Q8IWA4)
- SRR (Serine racemase, UniProt Q9GZT4)
- CA10 (Carbonic anhydrase-related protein 10, UniProt Q9NS85)
- ARMCX1 (Armadillo repeat-containing X-linked protein 1, UniProt Q9P291)

Evidence: machine learning method evidence used in automatic assertion (ECO:0008004)